Gluconeogenesis in Streptomyces fungicidicus

Class: Carbohydrate biosynthesis. Proteins placed by automatic annotation (unreviewed entries).

Member: phosphoenolpyruvate carboxykinase (GTP) (EC 4.1.1.32). Genes: pckG (CNQ36_22430, A0A494V5V9)
  oxaloacetate + GTP = phosphoenolpyruvate + GDP + CO2 [RHEA:10388]
Member: fructose-bisphosphatase (EC 3.1.3.11). Genes: glpX (CNQ36_22950, A0A494V4H3)
  beta-D-fructose 1,6-bisphosphate + H2O = beta-D-fructose 6-phosphate + phosphate [RHEA:11064]
Member: glucose-6-phosphate isomerase (EC 5.3.1.9). Genes: pgi (CNQ36_30560, A0A494UWS7), pgi (CNQ36_08480, A0A494UY64)
  alpha-D-glucose 6-phosphate = beta-D-fructose 6-phosphate [RHEA:11816]
Member: triose-phosphate isomerase (EC 5.3.1.1). Genes: tpiA (CNQ36_08495, A0A494UQ07), CNQ36_25905 (A0A494V5Q1)
  D-glyceraldehyde 3-phosphate = dihydroxyacetone phosphate [RHEA:18585]
